Organism: Aspergillus puulaauensis. Proteins placed by automatic annotation (unreviewed entries).

Member: D-xylose reductase (NADH) (EC 1.1.1.430); D-xylose reductase [NAD(P)H] (EC 1.1.1.307); D-xylose reductase (NADPH) (EC 1.1.1.431). Genes: XYL1 (APUU_11638A, A0A7R7XCP1)
  xylitol + NAD(+) = D-xylose + NADH + H(+) [RHEA:27441]
  xylitol + NADP(+) = D-xylose + NADPH + H(+) [RHEA:27445]

Pathway: D-xylose degradation (carbohydrate metabolism) in Aspergillus puulaauensis.
